Prephenate biosynthesis in Campylobacter avium LMG 24591

Class: Metabolic intermediate biosynthesis. Proteins placed by automatic annotation (unreviewed entries).

Sub-pathway: prephenate from chorismate
Step 1 of 1: chorismate mutase (EC 5.4.99.5); prephenate dehydratase (EC 4.2.1.51). Genes: pheA (CAV_0176, A0A222MW26)
  chorismate = prephenate [RHEA:13897]
  prephenate + H(+) = 3-phenylpyruvate + CO2 + H2O [RHEA:21648]
